Proteasomal Pup-dependent pathway in Glutamicibacter mishrai

Class: Protein degradation. Proteins placed by automatic annotation (unreviewed entries).

Other members. Genes: pup (D3791_16155, A0A6H0SLB3), pafA (D3791_16160, A0A6H0SM33)
